Pentose phosphate pathway in Salinicoccus hispanicus

Class: Carbohydrate degradation. Proteins placed by automatic annotation (unreviewed entries).

Sub-pathway: D-glyceraldehyde 3-phosphate and beta-D-fructose 6-phosphate from D-ribose 5-phosphate and D-xylulose 5-phosphate (non-oxidative stage)
Step 2 of 3: transaldolase (EC 2.2.1.2). Genes: fsa (GQ671_07725, A0A6N8U2G0)
  D-sedoheptulose 7-phosphate + D-glyceraldehyde 3-phosphate = D-erythrose 4-phosphate + beta-D-fructose 6-phosphate [RHEA:17053]

Sub-pathway: D-ribulose 5-phosphate from D-glucose 6-phosphate (oxidative stage)
Step 1 of 3: glucose-6-phosphate dehydrogenase (NADP(+)) (EC 1.1.1.49); glucose-6-phosphate dehydrogenase [NAD(P)(+)] (EC 1.1.1.363). Genes: zwf (GQ671_02845, A0A6N8U269)
  D-glucose 6-phosphate + NADP(+) = 6-phospho-D-glucono-1,5-lactone + NADPH + H(+) [RHEA:15841]
Step 3 of 3: phosphogluconate dehydrogenase (NADP(+)-dependent, decarboxylating) (EC 1.1.1.44). Genes: gndA (GQ671_02835, A0A6N8U3I0)
  6-phospho-D-gluconate + NADP(+) = D-ribulose 5-phosphate + CO2 + NADPH [RHEA:10116]

Not placed at a step:
Member: transketolase (EC 2.2.1.1). Genes: tkt (GQ671_01340, A0A6N8TVL1)
  D-sedoheptulose 7-phosphate + D-glyceraldehyde 3-phosphate = aldehydo-D-ribose 5-phosphate + D-xylulose 5-phosphate [RHEA:10508]
Member: 1-deoxy-D-xylulose-5-phosphate synthase (EC 2.2.1.7). Genes: dxs (GQ671_02760, A0A6N8TWD9)
  D-glyceraldehyde 3-phosphate + pyruvate + H(+) = 1-deoxy-D-xylulose 5-phosphate + CO2 [RHEA:12605]
